L-tryptophan biosynthesis in Cupriavidus necator H16

Class: Amino-acid biosynthesis. Proteins placed by automatic annotation (unreviewed entries).

Sub-pathway: L-tryptophan from chorismate
Step 1 of 5: anthranilate synthase (EC 4.1.3.27). Genes: trpE (H16_A3319, Q0K6I3)
  chorismate + L-glutamine = anthranilate + pyruvate + L-glutamate + H(+) [RHEA:21732]
Step 3 of 5: phosphoribosylanthranilate isomerase (EC 5.3.1.24). Genes: trpF (H16_A2615, Q0K8H4)
  N-(5-phospho-beta-D-ribosyl)anthranilate = 1-(2-carboxyphenylamino)-1-deoxy-D-ribulose 5-phosphate [RHEA:21540]
Step 5 of 5: tryptophan synthase (EC 4.2.1.20). Genes: trpB (H16_A2614, Q0K8H5), trpA (H16_A2612, Q0K8H7)
  (1S,2R)-1-C-(indol-3-yl)glycerol 3-phosphate + L-serine = D-glyceraldehyde 3-phosphate + L-tryptophan + H2O [RHEA:10532]
